CEACAM19
Organism: Homo sapiens
Evidence: text mining, prediction, high-throughput screens or automatic expansion of pathway diagrams; not curated as such by hand
Identifier: Q7Z692
Protein name: Cell adhesion molecule CEACAM19

Text-mined or predicted regulation:
1. Transcription factors without a cited paper, each regulates transcription of CEACAM19: CEBPA, CTCF, E2F1, FOS, FOXA1, GATA2, GATA3, HNF4A, STAT1 [PAZAR, DoRothEA confidence D]; NFYA, NFYB, TEAD2, ZC3H8, ZZZ3 [ReMap, DoRothEA confidence D]